Organism: Komagataeibacter diospyri. Proteins placed by automatic annotation (unreviewed entries).

Sub-pathway: 5-aminolevulinate from glycine
Step 1 of 1: 5-aminolevulinate synthase (EC 2.3.1.37). Genes: hemA (MSKU9_2832, A0A4P5NXH3)
  succinyl-CoA + glycine + H(+) = 5-aminolevulinate + CO2 + CoA [RHEA:12921]

Sub-pathway: coproporphyrinogen-III from 5-aminolevulinate
Step 1 of 4: porphobilinogen synthase (EC 4.2.1.24). Genes: hemB (MSKU9_0930, A0A4V0WNA5)
  2 5-aminolevulinate = porphobilinogen + 2 H2O + H(+) [RHEA:24064]
Step 2 of 4: hydroxymethylbilane synthase (EC 2.5.1.61). Genes: hemC (MSKU9_3002, A0A4P5NY54)
  4 porphobilinogen + H2O = hydroxymethylbilane + 4 NH4(+) [RHEA:13185]
Step 4 of 4: uroporphyrinogen decarboxylase (EC 4.1.1.37). Genes: hemE (MSKU9_2191, A0A4P5NQW5)
  uroporphyrinogen III + 4 H(+) = coproporphyrinogen III + 4 CO2 [RHEA:19865]

Sub-pathway: protoporphyrinogen-IX from coproporphyrinogen-III (AdoMet route)
Step 1 of 1: coproporphyrinogen dehydrogenase (EC 1.3.98.3). Genes: hemN (MSKU9_2200, A0A4P5NRD7)
  coproporphyrinogen III + 2 S-adenosyl-L-methionine = protoporphyrinogen IX + 2 5'-deoxyadenosine + 2 L-methionine + 2 CO2 [RHEA:15425]

Sub-pathway: protoporphyrinogen-IX from coproporphyrinogen-III (O2 route)
Step 1 of 1: coproporphyrinogen oxidase (EC 1.3.3.3). Genes: hemF (MSKU9_3011, A0A4P5P6U4)
  coproporphyrinogen III + O2 + 2 H(+) = protoporphyrinogen IX + 2 CO2 + 2 H2O [RHEA:18257]

Sub-pathway: protoporphyrin-IX from protoporphyrinogen-IX
Step 1 of 1. Genes: MSKU9_2189 (A0A4P5NQV2)
  protoporphyrinogen IX + 3 A = protoporphyrin IX + 3 AH2 [RHEA:62000]

Pathway: protoporphyrin-IX biosynthesis (porphyrin-containing compound metabolism) in Komagataeibacter diospyri.
